Acetyl-CoA biosynthesis in Neobacillus notoginsengisoli

Class: Metabolic intermediate biosynthesis. Proteins placed by automatic annotation (unreviewed entries).

Sub-pathway: acetyl-CoA from acetate
Step 1 of 2: acetate kinase (EC 2.7.2.1). Genes: ackA (D1B31_11190, A0A417YU80)
  acetate + ATP = acetyl phosphate + ADP [RHEA:11352]
